Organism: Escherichia coli (strain ATCC 55124 / KO11)
Category: Metabolite Pathway / Metabolic
Propagated by homology from SMP0000854

## Reactions among these elements
1. D-glucopyranuronate => aldehydo-D-glucuronate

## Proteins
Pyruvate dehydrogenase

## Genes in the diagram
pagP

## Compounds and other labels in the diagram
2-Keto-3-deoxy-6-phosphogluconic acid; 2-Keto-3-deoxy-D-gluconic acid; Adenosine diphosphate; Adenosine triphosphate; aldehydo-D-galacturonate; aldehydo-D-glucuronate; aldehydo-L-galactonate; Benzyl alcohol; Bilirubin diglucuronide; D-Altronate; D-fructuronate; D-glucopyranuronate; D-Glyceraldehyde 3-phosphate; D-mannonate; D-tagaturonate; Hydrogen Ion; Lipid A; NAD; NADH; Pyruvic acid; Water; Zinc (II) ion

## Description
Beta-D-glucuronosides, D-glucuronate and D-fructuronate can be used as a source of carbon for E.coli. They are imported into E.coli's periplasmic space by membrane-associated protein (UidC/gusC), and are further imported into cytoplasm by hydrogen symporter. Beta-glucuronides undergoes hydrolysis by beta-D-glucuronidase to form D-glucuronate. D-glucuronate is isomerized by D-glucuronate isomerase to form D-fructuronate. D-fructuronate is further reduced to D-mannonate by D-mannonate oxidoreductase. D-mannonate dehydratase dehydrated to yield 2-dehydro-3-deoxy-D-gluconate. At this point, a common enzyme, 2-keto-3-deoxygluconokinase, phosphorylates 2-dehydro-3-deoxy-D-gluconate to yield 2-dehydro-3-deoxy-D-gluconate-6-phosphate. This product is then process by KHG/KDPG aldolase which in turn produces D-Glyceraldehyde 3-phosphate and Pyruvic Acid which then go into their respective sub pathways: glycolysis and pyruvate dehydrogenase. The pathway can also start from 3 other points: a hydrogen ion symporter (gluconate/fructuronate transporter GntP) of D-fructuronate, a hydrogen ion symporter (Hexuronate transporter) of aldehydo-D-galacturonate that spontaneously turns into D-tagaturonate. This compound can also be obtained by the reaction of aldehydo-L-galactonate with a NAD dependent l-galactonate oxidoreductase resulting in the release of NADH, hydrogen ion. Tagaturonate then undergoes an NADH-dependent reduction to D-altronate through an altronate oxidoreductase. D-altronate undergoes dehydration to yield 2-dehydro-3-deoxy-D-gluconate, the third and last point where the reaction can start from a hydrogen symporter of a 2-dehydro-3-deoy-D-gluconate.

Pathway: Hexuronide and Hexuronate Degradation (SMP0644953, PW685298)